Mismatch repair - Devosia algicola
KEGG pathway dag03430
Organism: Devosia algicola (Prokaryotes > Bacteria > Alphaproteobacteria > Devosia)
Genes are placed on KEGG's reference pathway by orthology. The organism may not use every step.
Class: Genetic Information Processing > Replication and repair

DNA mismatch repair (MMR) is a highly conserved biological pathway that plays a key role in maintaining genomic stability. MMR corrects DNA mismatches generated during DNA replication, thereby preventing mutations from becoming permanent in dividing cells. MMR also suppresses homologous recombination and was recently shown to play a role in DNA damage signaling. Defects in MMR are associated with genome-wide instability, predisposition to certain types of cancer including HNPCC, resistance to certain chemotherapeutic agents, and abnormalities in meiosis and sterility in mammalian systems. The Escherichia coli MMR pathway has been extensively studied and is well characterized. In E. coli, the mismatch-activated MutS-MutL-ATP complex licenses MutH to incise the nearest unmethylated GATC sequence. UvrD and an exonuclease generate a gap. This gap is filled by pol III and DNA ligase. The GATC sites are then methylated by Dam. Several human MMR proteins have been identified based on their homology to E. coli MMR proteins. These include human homologs of MutS and MutL. Although E. coli MutS and MutL proteins are homodimers, human MutS and MutL homologs are heterodimers. The role of hemimethylated dGATC sites as a signal for strand discrimination is not conserved from E. coli to human. Human MMR is presumed to be nick-directed in vivo, and is thought to discriminate daughter and template strands using a strand-specific nick.

## Genes
- xseA (PSQ19_18155): exodeoxyribonuclease VII large subunit [K03601; EC 3.1.11.6]
- PSQ19_18570: exodeoxyribonuclease VII small subunit [K03602; EC 3.1.11.6]
- recJ (PSQ19_02240): single-stranded-DNA-specific exonuclease RecJ [K07462; EC 3.1.-.-]
- ssb (PSQ19_04160): single-stranded DNA-binding protein [K03111]
- ssb (PSQ19_06135): single-stranded DNA-binding protein [K03111]
- PSQ19_16735: DNA polymerase III subunit gamma/tau [K02343; EC 2.7.7.7]
- PSQ19_13775: hypothetical protein [K02340; EC 2.7.7.7]
- PSQ19_03955: AAA family ATPase [K02341; EC 2.7.7.7]
- PSQ19_05700: DNA polymerase III subunit chi [K02339; EC 2.7.7.7]
- ligA (PSQ19_07250): NAD-dependent DNA ligase LigA [K01972; EC 6.5.1.2]
- PSQ19_06110: DNA adenine methylase [K06223; EC 2.1.1.72]
